# Methane metabolism - Actibacterium sp. EMB200-NS6
KEGG pathway con00680
Organism: Actibacterium sp. EMB200-NS6 (Prokaryotes > Bacteria > Alphaproteobacteria > Actibacterium)
Derived from the reference map by orthology, which does not show that the pathway is active here.
Only part of this genome's gene assignments is listed here.
Class: Metabolism > Energy metabolism

Serine biosynthesis, glycerate-3P => serine (module M00020, complete in this genome)
Step 1: 3-Phospho-D-glycerate => 3-Phosphonooxypyruvate. 3-Phospho-D-glycerate + NAD+ <=> 3-Phosphonooxypyruvate + NADH + H+ (R01513, EC 1.1.1.95). Catalysed by D-3-phosphoglycerate dehydrogenase / 2-oxoglutarate reductase: TQ29_01105, TQ29_13310.
Step 2: 3-Phosphonooxypyruvate => O-Phospho-L-serine. O-Phospho-L-serine + 2-Oxoglutarate <=> 3-Phosphonooxypyruvate + L-Glutamate (R04173, EC 2.6.1.52). Catalysed by phosphoserine aminotransferase: TQ29_01110.
Step 3: O-Phospho-L-serine => L-Serine. O-Phospho-L-serine + H2O <=> L-Serine + Orthophosphate (R00582, EC 3.1.3.3). Catalysed by phosphoserine phosphatase: TQ29_01115.

Formaldehyde assimilation, serine pathway (module M00346, partly present)
Step 1: Glycine => L-Serine. 5,10-Methylenetetrahydrofolate + Glycine + H2O <=> Tetrahydrofolate + L-Serine (R00945, EC 2.1.2.1). Catalysed by glycine hydroxymethyltransferase: glyA (TQ29_04290).
Step 2: L-Serine => Hydroxypyruvate. L-Serine + Glyoxylate <=> Hydroxypyruvate + Glycine (R00588, EC 2.6.1.45). Catalysed by alanine-glyoxylate transaminase / serine-glyoxylate transaminase / serine-pyruvate transaminase: TQ29_12160.
Step 3: Hydroxypyruvate => D-Glycerate. Reaction R01388.
Step 4: D-Glycerate => 2-Phospho-D-glycerate. D-Glycerate + ATP <=> 2-Phospho-D-glycerate + ADP (R08572, EC 2.7.1.165). Catalysed by glycerate 2-kinase: TQ29_13565.
Step 5: 2-Phospho-D-glycerate <=> Phosphoenolpyruvate. 2-Phospho-D-glycerate <=> Phosphoenolpyruvate + H2O (R00658, EC 4.2.1.11). Catalysed by enolase 1/2/3: eno (TQ29_08265).
Step 6: Phosphoenolpyruvate => Oxaloacetate. Reaction R00345.
Step 7: Oxaloacetate => (S)-Malate. (S)-Malate + NAD+ <=> Oxaloacetate + NADH + H+ (R00342, EC 1.1.1.37). Catalysed by malate dehydrogenase: TQ29_02430.
Step 8: (S)-Malate => L-Malyl-CoA. Reaction R01256.
Step 9: L-Malyl-CoA => Glyoxylate. L-Malyl-CoA <=> Acetyl-CoA + Glyoxylate (R00473, EC 4.1.3.24). Catalysed by malyl-CoA/(S)-citramalyl-CoA lyase: TQ29_15155.
Step 10: Glyoxylate => Glycine. Reaction R00588 (TQ29_12160), as in step 2 of module M00346.

Formaldehyde assimilation, xylulose monophosphate pathway (module M00344, partly present)
Step 1: Formaldehyde => Glycerone. Reaction R01440.
Step 2: Glycerone => Glycerone phosphate. Reaction R01011.
Step 3: Glycerone phosphate <=> D-Fructose 1,6-bisphosphate. D-Fructose 1,6-bisphosphate <=> Glycerone phosphate + D-Glyceraldehyde 3-phosphate (R01068, EC 4.1.2.13). Catalysed by fructose-bisphosphate aldolase, class II: TQ29_11270; fructose-bisphosphate aldolase, class I: TQ29_08225.
Step 4: D-Fructose 1,6-bisphosphate => D-Fructose 6-phosphate. D-Fructose 1,6-bisphosphate + H2O <=> D-Fructose 6-phosphate + Orthophosphate (R00762, EC 3.1.3.11). Catalysed by fructose-1,6-bisphosphatase I: TQ29_11245; fructose-1,6-bisphosphatase II / sedoheptulose-1,7-bisphosphatase: glpX (TQ29_13510).

Further reactions
* Acetate <=> Acetyl phosphate. ATP + Acetate <=> ADP + Acetyl phosphate (R00315, EC 2.7.2.1). Catalysed by acetate kinase: TQ29_04455.
* Acetate <=> Acetyl-CoA. ATP + Acetate + CoA <=> AMP + Diphosphate + Acetyl-CoA (R00235, EC 6.2.1.1). Catalysed by acetyl-CoA synthetase: TQ29_13040.
* (2R)-3-Sulfolactate => 3-Sulfopyruvate. (2R)-3-Sulfolactate + NAD+ <=> 3-Sulfopyruvate + NADH + H+ (R07136, EC 1.1.1.37). Catalysed by malate dehydrogenase: TQ29_02430.
* Trimethylamine => 2-(Methylthio)ethanesulfonate. Trimethylamine + Coenzyme M <=> 2-(Methylthio)ethanesulfonate + Dimethylamine (R09124, EC 2.1.1.250). Catalysed by trimethylamine---corrinoid protein Co-methyltransferase: TQ29_03295, TQ29_09350.
* D-Fructose 6-phosphate => D-Fructose 1,6-bisphosphate. ATP + D-Fructose 6-phosphate <=> ADP + D-Fructose 1,6-bisphosphate (R00756, EC 2.7.1.11). Catalysed by 6-phosphofructokinase 2: TQ29_10050.
* L-Serine => 5,10-Methylenetetrahydromethanopterin. L-Serine + 5,6,7,8-Tetrahydromethanopterin <=> 5,10-Methylenetetrahydromethanopterin + Glycine + H2O (R09099, EC 2.1.2.1). Catalysed by glycine hydroxymethyltransferase: glyA.
* 2-Phospho-D-glycerate <=> 3-Phospho-D-glycerate (R01518, EC 5.4.2.12). Catalysed by 2,3-bisphosphoglycerate-independent phosphoglycerate mutase: TQ29_01195.
* Formate => CO2. Formate + NAD+ <=> H+ + CO2 + NADH (R00519, EC 1.17.1.9). Catalysed by formate dehydrogenase major subunit: TQ29_11095; formate dehydrogenase subunit delta: TQ29_11105; formate dehydrogenase subunit gamma: TQ29_11085.
* Pyruvate => Phosphoenolpyruvate. ATP + Pyruvate + H2O <=> AMP + Phosphoenolpyruvate + Orthophosphate (R00199, EC 2.7.9.2). Catalysed by pyruvate, water dikinase: TQ29_12795, TQ29_12800.
* S-(Hydroxymethyl)glutathione => S-Formylglutathione. S-(Hydroxymethyl)glutathione + NAD+ <=> S-Formylglutathione + NADH + H+ (R06983, EC 1.1.1.284). Catalysed by S-(hydroxymethyl)glutathione dehydrogenase / alcohol dehydrogenase: TQ29_04545.
* S-Formylglutathione => Formate. S-Formylglutathione + H2O <=> Formate + Glutathione (R00527, EC 3.1.2.12). Catalysed by S-formylglutathione hydrolase: TQ29_01370.
* N-Methyl-L-glutamate => Formaldehyde. N-Methyl-L-glutamate + Acceptor + H2O <=> L-Glutamate + Formaldehyde + Reduced acceptor (R00609, EC 1.5.99.5). Catalysed by methylglutamate dehydrogenase subunit A: TQ29_13465; methylglutamate dehydrogenase subunit B: TQ29_13460; methylglutamate dehydrogenase subunit C: TQ29_13455; methylglutamate dehydrogenase subunit D: TQ29_13450.

Modules complete in this genome
* Serine biosynthesis, glycerate-3P => serine (M00020)
